# Homologous recombination - Methylobacterium mesophilicum
KEGG pathway mmes03440
Organism: Methylobacterium mesophilicum (Prokaryotes > Bacteria > Alphaproteobacteria > Methylobacterium)
Projected from a reference pathway through KEGG orthologs, so not all of it need apply to this organism.
Only part of this genome's gene assignments is listed here.
Class: Genetic Information Processing > Replication and repair

Genes
  pnp (MMSR116_20745): polyribonucleotide nucleotidyltransferase [K00962; EC 2.7.7.8]
  ruvC (MMSR116_20690): crossover junction endodeoxyribonuclease RuvC [K01159; EC 3.1.21.10]
  polA (MMSR116_30585): DNA polymerase I [K02335; EC 2.7.7.7]
  dnaE (MMSR116_24100): DNA polymerase III subunit alpha [K02337; EC 2.7.7.7]
  MMSR116_20530: DNA polymerase III subunit beta [K02338; EC 2.7.7.7]
  MMSR116_15340: DNA polymerase III subunit chi [K02339; EC 2.7.7.7]
  MMSR116_05090: DNA polymerase III subunit delta [K02340; EC 2.7.7.7]
  MMSR116_02070: DNA polymerase III subunit delta' [K02341; EC 2.7.7.7]
  dnaQ (MMSR116_05365): DNA polymerase III subunit epsilon [K02342; EC 2.7.7.7]
  MMSR116_10695: 3'-5' exonuclease [K02342; EC 2.7.7.7]
  ssb (MMSR116_06030): single-stranded DNA-binding protein [K03111]
  ssb (MMSR116_20945): single-stranded DNA-binding protein [K03111]
  MMSR116_15845: AAA family ATPase [K03546]
  ruvA (MMSR116_07380): Holliday junction branch migration protein RuvA [K03550]
  ruvB (MMSR116_19070): Holliday junction branch migration DNA helicase RuvB [K03551; EC 5.6.2.4]
  ruvB (MMSR116_19690): Holliday junction branch migration DNA helicase RuvB [K03551; EC 5.6.2.4]
  recA (MMSR116_26860): recombinase RecA [K03553]
  MMSR116_30560: regulatory protein RecX [K03565]
  MMSR116_18935: ATP-dependent RecD-like DNA helicase [K03581; EC 3.1.11.5]
  recO (MMSR116_24120): DNA repair protein RecO [K03584]
  recF (MMSR116_20525): DNA replication/repair protein RecF [K03629]
  recN (MMSR116_19975): DNA repair protein RecN [K03631]
  recQ (MMSR116_25250): DNA helicase RecQ [K03654; EC 5.6.2.4]
  recG (MMSR116_01215): ATP-dependent DNA helicase RecG [K03655; EC 5.6.2.4]
  MMSR116_28835: AAA family ATPase [K03657; EC 5.6.2.4]
  MMSR116_22005: primosomal protein N' [K04066; EC 5.6.2.4]
  recR (MMSR116_15155): recombination protein RecR [K06187]
  MMSR116_09750: DHH family phosphoesterase [K07462; EC 3.1.-.-]
  recJ (MMSR116_13730): single-stranded-DNA-specific exonuclease RecJ [K07462; EC 3.1.-.-]
  addA (MMSR116_12200): double-strand break repair helicase AddA [K16898; EC 5.6.2.4, 3.1.-.-]
  addB (MMSR116_03330): double-strand break repair protein AddB [K16899; EC 5.6.2.4, 3.1.-.-]
